Protein homeostasis > autophagy > phagophore expansion > ATG8-phosphatidylethanolamine conjugation system
Utricularia gibba, MapMan bin assignment (PLAZA 5.0)

Identifier: 19.3.3.4
Parent bin: Protein homeostasis > autophagy > phagophore expansion
Child terms with annotated genes: Protein homeostasis > autophagy > phagophore expansion > ATG8-phosphatidylethanolamine conjugation system > ubiquitin-fold protein (ATG8) (5); Protein homeostasis > autophagy > phagophore expansion > ATG8-phosphatidylethanolamine conjugation system > ATG8-maturation peptidase (ATG4) (2); Protein homeostasis > autophagy > phagophore expansion > ATG8-phosphatidylethanolamine conjugation system > ATG8-conjugation E2 protein (ATG3) (1)

Protein homeostasis > autophagy > phagophore expansion > ATG8-phosphatidylethanolamine conjugation system > ubiquitin-fold protein (ATG8) (5):
- unitig_748.g7587
- unitig_85.g27328
- unitig_62.g23286
- unitig_0.g745
- unitig_578.g16641

Protein homeostasis > autophagy > phagophore expansion > ATG8-phosphatidylethanolamine conjugation system > ATG8-maturation peptidase (ATG4) (2):
unitig_32.g11897, unitig_748.g8760

Protein homeostasis > autophagy > phagophore expansion > ATG8-phosphatidylethanolamine conjugation system > ATG8-conjugation E2 protein (ATG3) (1):
unitig_37.g12492
